1987584.7 (emmamglass/ProbioticsAndWomensHealth): Butanoate metabolism
Organism: Shewanella carassii
3 reactions and 3 genes.
The model file names no subsystems; reactions are grouped by the subsystem or pathway that their identifiers have in BiGG, VMH, KEGG or MetaCyc, so a group may be only a fragment of its pathway.
Identifiers like salg:BS332_18245 are KEGG genes, often of other species, which seem to stand in for this genome's matching genes.

1. butanal dehydrogenase, EC 1.2.1.10, 1.2.1.57, 1.2.1.87
   Butanal + NAD + CoA <-> NADH + H+ + Butyryl-CoA  (cytosol)
   Genes: salg:BS332_18245

2. Butanoyl-Coa:Phosphate Butanoyltransferase, EC 2.3.1.19
   Phosphate + Butyryl-CoA <-> Butanoylphosphate + CoA  (cytosol)
   Genes: gbm:Gbem_3151

3. RXN-8889, EC 2.8.3.-
   4-Hydroxybutanoate + Acetyl-CoA <-> 4-Hydroxybutyryl-CoA + Acetate  (cytosol)
   Genes: arf:AR1Y2_2846

Genes: salg:BS332_18245, arf:AR1Y2_2846, gbm:Gbem_3151